A KEGG organism pathway
Organism: Billgrantia sulfidoxydans (Prokaryotes > Bacteria > other Gammaproteobacteria > Billgrantia)
Projected from a reference pathway through KEGG orthologs, so not all of it need apply to this organism.

Reaction sequence 1:
1. Nitrate <=> Nitrite. Nitrite + Acceptor + H2O <=> Nitrate + Reduced acceptor (R00798, EC 1.7.99.-). Catalysed by nitrate reductase / nitrite oxidoreductase, alpha subunit: HNO51_01215; nitrate reductase / nitrite oxidoreductase, beta subunit: narH (HNO51_01220); assimilatory nitrate reductase catalytic subunit: HNO51_05575; nitrate reductase gamma subunit: narI (HNO51_01230); nitrate reductase (cytochrome), electron transfer subunit: HNO51_19165.
2. Nitrite => Nitric oxide. Nitric oxide + H2O + Ferricytochrome c <=> Nitrite + Ferrocytochrome c + H+ (R00783, EC 1.7.2.1). Catalysed by nitrite reductase (NO-forming): nirK (HNO51_01730); nitrite reductase (NO-forming) / hydroxylamine reductase: HNO51_00615. Alternatively: Nitric oxide + H2O + Oxidized azurin <=> Nitrite + Reduced azurin + H+ (R00785, EC 1.7.2.1). Catalysed by nitrite reductase (NO-forming): nirK; nitrite reductase (NO-forming) / hydroxylamine reductase: HNO51_00615.
3. Nitric oxide => Nitrous oxide. 2 Nitric oxide + 2 Ferrocytochrome c + 2 H+ <=> Nitrous oxide + 2 Ferricytochrome c + H2O (R00294, EC 1.7.2.5). Catalysed by nitric oxide reductase subunit C: HNO51_01135; nitric oxide reductase subunit B: HNO51_01140.
4. Nitrous oxide => Nitrogen. Nitrogen + 2 Ferricytochrome c + H2O <=> Nitrous oxide + 2 Ferrocytochrome c + 2 H+ (R02804, EC 1.7.2.4). Catalysed by nitrous-oxide reductase: HNO51_00665.

Reaction sequence 2:
1. Nitrate => Nitrite. Reaction R00798 (HNO51_01215, narH, HNO51_05575, narI, HNO51_19165), as in step 1 of reaction sequence 1. Alternatively: Nitrate + Hydroquinone <=> Nitrite + Quinone + H2O (R09497, EC 1.7.5.1). Catalysed by nitrate reductase / nitrite oxidoreductase, alpha subunit: HNO51_01215; nitrate reductase / nitrite oxidoreductase, beta subunit: narH; nitrate reductase gamma subunit: narI.
2. Nitrite => Ammonia. Ammonia + 3 NAD+ + 2 H2O <=> Nitrite + 3 NADH + 3 H+ (R00787, EC 1.7.1.15, 1.7.1.4). Catalysed by nitrite reductase (NADH) large subunit: nirB (HNO51_05555); nitrite reductase (NADH) small subunit: nirD (HNO51_05550); nitrite reductase [NAD(P)H] large subunit: HNO51_05560.

Further reactions:
* Nitrite => Ammonia. Ammonia + 3 NADP+ + 2 H2O <=> Nitrite + 3 NADPH + 3 H+ (R00789, EC 1.7.1.4). Catalysed by nitrite reductase [NAD(P)H] large subunit: HNO51_05560.
* Carbamoyl phosphate => Carbamate. ATP + Carbamate <=> ADP + Carbamoyl phosphate (R01395, EC 2.7.2.2). Catalysed by carbamate kinase: arcC (HNO51_06065).
* Ammonia => L-Glutamine. ATP + L-Glutamate + Ammonia <=> ADP + Orthophosphate + L-Glutamine (R00253, EC 6.3.1.2). Catalysed by glutamine synthetase: glnA (HNO51_01685), HNO51_13450, HNO51_13485, HNO51_16645.
* L-Glutamate <=> Ammonia. L-Glutamate + NAD+ + H2O <=> 2-Oxoglutarate + Ammonia + NADH + H+ (R00243, EC 1.4.1.2). Catalysed by glutamate dehydrogenase: HNO51_06840.
* L-Glutamate <=> Ammonia. L-Glutamate + NADP+ + H2O <=> 2-Oxoglutarate + Ammonia + NADPH + H+ (R00248, EC 1.4.1.13, 1.4.1.4). Catalysed by glutamate dehydrogenase (NADP+): gdhA (HNO51_14120), HNO51_17815; glutamate synthase (NADPH) large chain: gltB (HNO51_02760); glutamate synthase (NADPH) small chain: HNO51_02765.
* L-Glutamine => L-Glutamate. 2 L-Glutamate + NADP+ <=> L-Glutamine + 2-Oxoglutarate + NADPH + H+ (R00114, EC 1.4.1.13). Catalysed by glutamate synthase (NADPH) large chain: gltB; glutamate synthase (NADPH) small chain: HNO51_02765.
* CO2 => HCO3-. HCO3- + H+ <=> CO2 + H2O (R10092, EC 4.2.1.1). Catalysed by carbonic anhydrase: can (HNO51_10685); carbonic anhydrase: HNO51_12125.
* Hydroxylamine => Ammonia. Ammonia + NAD+ + H2O <=> Hydroxylamine + NADH + H+ (R00143, EC 1.7.99.1). Catalysed by nitrite reductase (NO-forming) / hydroxylamine reductase: HNO51_00615.
* 2-Nitropropane => Nitrite. Ethylnitronate + Oxygen + Reduced FMN <=> Acetaldehyde + Nitrite + FMN + H2O (R00025, EC 1.13.12.16). Catalysed by nitronate monooxygenase: HNO51_18535.

Other genes on the map:
* HNO51_01185: MFS transporter [K02575]
* HNO51_01195: antiporter [K02575]
* HNO51_01210: MFS transporter [K02575]
* HNO51_05650: MFS transporter [K02575]

Name of this pathway: Nitrogen metabolism - Billgrantia sulfidoxydans
KEGG pathway hsx00910
Class: Metabolism > Energy metabolism

Modules complete in this genome:
* Denitrification, nitrate => nitrogen (M00529)
* Dissimilatory nitrate reduction, nitrate => ammonia (M00530)
